Methylglyoxal degradation in Neisseria animaloris

Class: Secondary metabolite metabolism. Proteins placed by automatic annotation (unreviewed entries).

Sub-pathway: (R)-lactate from methylglyoxal
Step 1 of 2: lactoylglutathione lyase (EC 4.4.1.5). Genes: gloA (NCTC12227_00531, A0A1X3CNI6)
  (R)-S-lactoylglutathione = methylglyoxal + glutathione [RHEA:19069]
Step 2 of 2: hydroxyacylglutathione hydrolase (EC 3.1.2.6). Genes: golB (NCTC12227_00714, A0A3S5A330)
  an S-(2-hydroxyacyl)glutathione + H2O = a 2-hydroxy carboxylate + glutathione + H(+) [RHEA:21864]
